Gluconeogenesis in Paenibacillus silvestris

Class: Carbohydrate biosynthesis. Proteins placed by automatic annotation (unreviewed entries).

Member: fructose-bisphosphatase (EC 3.1.3.11). Genes: fbp (GQF01_14195, A0A6L8V0N4)
  beta-D-fructose 1,6-bisphosphate + H2O = beta-D-fructose 6-phosphate + phosphate [RHEA:11064]
Member: glucose-6-phosphate isomerase (EC 5.3.1.9). Genes: pgi (GQF01_15920, A0A6L8V2Y3), pgi (GQF01_32090, A0A6L8V8U9)
  alpha-D-glucose 6-phosphate = beta-D-fructose 6-phosphate [RHEA:11816]
Member: triose-phosphate isomerase (EC 5.3.1.1). Genes: tpiA (GQF01_10955, A0A6L8UZW9)
  D-glyceraldehyde 3-phosphate = dihydroxyacetone phosphate [RHEA:18585]
Member: L-serine ammonia-lyase (EC 4.3.1.17). Genes: sdaAB (GQF01_21295, A0A6L8V309)
  L-serine = pyruvate + NH4(+) [RHEA:19169]
